Pathway: Pantothenate and CoA biosynthesis - Aquipseudomonas campi
KEGG pathway pcam00770
Organism: Aquipseudomonas campi (Prokaryotes > Bacteria > other Gammaproteobacteria > Aquipseudomonas)
Projected from a reference pathway through KEGG orthologs, so not all of it need apply to this organism.
Class: Metabolism > Metabolism of cofactors and vitamins

## Pantothenate biosynthesis, valine/L-aspartate => pantothenate (module M00119, complete in this genome)
1) L-Valine <=> 3-Methyl-2-oxobutanoic acid. L-Valine + 2-Oxoglutarate <=> 3-Methyl-2-oxobutanoic acid + L-Glutamate (R01214, EC 2.6.1.42). Catalysed by branched-chain amino acid aminotransferase: HNE05_15420, HNE05_04815.
2) 3-Methyl-2-oxobutanoic acid => 2-Dehydropantoate. 5,10-Methylenetetrahydrofolate + 3-Methyl-2-oxobutanoic acid + H2O <=> Tetrahydrofolate + 2-Dehydropantoate (R01226, EC 2.1.2.11). Catalysed by 3-methyl-2-oxobutanoate hydroxymethyltransferase: panB (HNE05_14145).
3) 2-Dehydropantoate <=> (R)-Pantoate. (R)-Pantoate + NADP+ <=> 2-Dehydropantoate + NADPH + H+ (R02472, EC 1.1.1.169). Catalysed by 2-dehydropantoate 2-reductase: HNE05_13825, HNE05_07475.
4) New starting compound: L-Aspartate => beta-Alanine. L-Aspartate <=> beta-Alanine + CO2 (R00489, EC 4.1.1.11). Catalysed by aspartate 1-decarboxylase: HNE05_14155.
5) (R)-Pantoate + beta-Alanine => Pantothenate. ATP + (R)-Pantoate + beta-Alanine <=> AMP + Diphosphate + Pantothenate (R02473, EC 6.3.2.1). Catalysed by pantoate--beta-alanine ligase: HNE05_14150.

## Coenzyme A biosynthesis, pantothenate => CoA (module M00120, complete in this genome)
1) Pantothenate => D-4'-Phosphopantothenate. ATP + Pantothenate <=> ADP + D-4'-Phosphopantothenate (R03018, EC 2.7.1.33). Catalysed by type III pantothenate kinase: HNE05_00030.
2) D-4'-Phosphopantothenate => (R)-4'-Phosphopantothenoyl-L-cysteine. CTP + D-4'-Phosphopantothenate + L-Cysteine <=> CMP + Diphosphate + (R)-4'-Phosphopantothenoyl-L-cysteine (R04231, EC 6.3.2.5). Catalysed by phosphopantothenoylcysteine decarboxylase / phosphopantothenate---cysteine ligase: coaBC (HNE05_18770).
3) (R)-4'-Phosphopantothenoyl-L-cysteine => Pantetheine 4'-phosphate. (R)-4'-Phosphopantothenoyl-L-cysteine <=> Pantetheine 4'-phosphate + CO2 (R03269, EC 4.1.1.36). Catalysed by phosphopantothenoylcysteine decarboxylase / phosphopantothenate---cysteine ligase: coaBC.
4) Pantetheine 4'-phosphate <=> Dephospho-CoA. ATP + Pantetheine 4'-phosphate <=> Diphosphate + Dephospho-CoA (R03035, EC 2.7.7.3). Catalysed by pantetheine-phosphate adenylyltransferase: coaD (HNE05_19280).
5) Dephospho-CoA => CoA. ATP + Dephospho-CoA <=> ADP + CoA (R00130, EC 2.7.1.24). Catalysed by dephospho-CoA kinase: HNE05_01960.

## Further reactions
* Pantetheine 4'-phosphate <=> Dephospho-CoA. Dephospho-CoA + H2O <=> Pantetheine 4'-phosphate + AMP (R03036, EC 3.6.1.9). Catalysed by nucleoside triphosphate diphosphatase: mazG (HNE05_03970).
* CoA + Apo-[acyl-carrier protein] => Acyl-carrier protein + Adenosine 3',5'-bisphosphate. CoA + Apo-[acyl-carrier protein] <=> Adenosine 3',5'-bisphosphate + Acyl-carrier protein (R01625, EC 2.7.8.7). Catalysed by holo-[acyl-carrier protein] synthase: acpS (HNE05_12940).
* Acyl-carrier protein => Pantetheine 4'-phosphate + Apo-[acyl-carrier protein]. Acyl-carrier protein + H2O <=> Pantetheine 4'-phosphate + Apo-[acyl-carrier protein] (R01623, EC 3.1.4.14). Catalysed by acyl carrier protein phosphodiesterase: HNE05_12235.
* Pyruvate => (S)-2-Acetolactate. (S)-2-Acetolactate + CO2 <=> 2 Pyruvate (R00226, EC 2.2.1.6). Catalysed by acetolactate synthase I/II/III large subunit: HNE05_02415; acetolactate synthase I/III small subunit: ilvN (HNE05_02420).
* (S)-2-Acetolactate => (R)-2,3-Dihydroxy-3-methylbutanoate. (R)-2,3-Dihydroxy-3-methylbutanoate + NADP+ <=> (S)-2-Acetolactate + NADPH + H+ (R04439, EC 1.1.1.86). Catalysed by ketol-acid reductoisomerase: ilvC (HNE05_02425).
* (R)-2,3-Dihydroxy-3-methylbutanoate => 3-Methyl-2-oxobutanoic acid. (R)-2,3-Dihydroxy-3-methylbutanoate <=> 3-Methyl-2-oxobutanoic acid + H2O (R04441, EC 4.2.1.9). Catalysed by dihydroxy-acid dehydratase: ilvD (HNE05_19235).
* Pantetheine => Pantetheine 4'-phosphate. ATP + Pantetheine <=> ADP + Pantetheine 4'-phosphate (R02971, EC 2.7.1.33). Catalysed by type III pantothenate kinase: HNE05_00030.
* N-((R)-Pantothenoyl)-L-cysteine => (R)-4'-Phosphopantothenoyl-L-cysteine. ATP + N-((R)-Pantothenoyl)-L-cysteine <=> ADP + (R)-4'-Phosphopantothenoyl-L-cysteine (R04391, EC 2.7.1.33). Catalysed by type III pantothenate kinase: HNE05_00030.

## Compounds on the reference map, across all species
CoA; Pyruvate; L-Aspartate; Adenosine 3',5'-bisphosphate; L-Cysteine; beta-Alanine; Uracil; 3-Methyl-2-oxobutanoic acid; L-Valine; Acyl-carrier protein; 5,6-Dihydrouracil; (R)-Pantoate; Spermine; Pantetheine; Pantothenate; Dephospho-CoA; 2-Dehydropantoate; (R)-4-Dehydropantoate; (R)-3,3-Dimethylmalate; Pantetheine 4'-phosphate; 3-Ureidopropionate; D-4'-Phosphopantothenate; Apo-[acyl-carrier protein]; N-((R)-Pantothenoyl)-L-cysteine; (R)-2,3-Dihydroxy-3-methylbutanoate; (R)-4'-Phosphopantothenoyl-L-cysteine; 3-Aminopropanal; Pantothenol; (S)-2-Acetolactate; (R)-4-Phosphopantoate

## Modules complete in this genome
* Valine/isoleucine biosynthesis, pyruvate => valine / 2-oxobutanoate => isoleucine (M00019)
* Pantothenate biosynthesis, valine/L-aspartate => pantothenate (M00119)
* Coenzyme A biosynthesis, pantothenate => CoA (M00120)

## Related pathways
* Glycolysis / Gluconeogenesis; Pyrimidine metabolism; Alanine, aspartate and glutamate metabolism; Cysteine and methionine metabolism; Arginine and proline metabolism; beta-Alanine metabolism; Propanoate metabolism
